UDP-4-deoxy-4-formamido-beta-L-arabinose biosynthesis in Enterobacter cloacae subsp. cloacae ATCC 13047

Class: Nucleotide-sugar biosynthesis. Proteins placed by automatic annotation (unreviewed entries).

Sub-pathway: UDP-4-deoxy-4-formamido-beta-L-arabinose from UDP-alpha-D-glucuronate
Step 1 of 3: UDP-4-amino-4-deoxy-L-arabinose formyltransferase (EC 2.1.2.13); UDP-glucuronic acid oxidase (UDP-4-keto-hexauronic acid decarboxylating) (EC 1.1.1.305). Genes: arnA (ECL_04861, A0A0H3CSZ9)
  UDP-4-amino-4-deoxy-beta-L-arabinose + (6R)-10-formyltetrahydrofolate = UDP-4-deoxy-4-formamido-beta-L-arabinose + (6S)-5,6,7,8-tetrahydrofolate + H(+) [RHEA:24706]
  UDP-alpha-D-glucuronate + NAD(+) = UDP-beta-L-threo-pentopyranos-4-ulose + CO2 + NADH [RHEA:24702]
Step 2 of 3: UDP-4-amino-4-deoxy-L-arabinose aminotransferase (EC 2.6.1.87). Genes: arnB (ECL_04863, A0A0H3CUP9)
  UDP-4-amino-4-deoxy-beta-L-arabinose + 2-oxoglutarate = UDP-beta-L-threo-pentopyranos-4-ulose + L-glutamate [RHEA:24710]
